Creatine biosynthesis in Gymnodraco acuticeps

Class: Amine and polyamine biosynthesis. Proteins placed by automatic annotation (unreviewed entries).

Sub-pathway: creatine from L-arginine and glycine
Step 1 of 2: glycine amidinotransferase (EC 2.1.4.1). Genes: gatm (A0A6P8UKH5)
  L-arginine + glycine = guanidinoacetate + L-ornithine [RHEA:13201]
Step 2 of 2: guanidinoacetate N-methyltransferase (EC 2.1.1.2). Genes: gamt (A0A6P8TXC6)
  guanidinoacetate + S-adenosyl-L-methionine = creatine + S-adenosyl-L-homocysteine + H(+) [RHEA:10656]
